One subsystem of EMBL GEMs Bacillus boroniphilus JCM 21738, a genome-scale metabolic model of Bacillus boroniphilus JCM 21738: 3 reactions and 4 genes.
The model file names no subsystems; reactions are grouped by the subsystem or pathway that their identifiers have in BiGG, VMH, KEGG or MetaCyc, so a group may be only a fragment of its pathway.

1. Alcohol dehydrogenase  glycerol  NADP, EC 1.1.1.72
   D-Glyceraldehyde + H+ + NADPH → Glycerol + NADP+  (cytosol)
   Genes: WP_023614118.1 or WP_023627450.1

2. Dihydroxyacetone kinase, EC 2.7.1.29
   ATP + Dihydroxyacetone → ADP + Dihydroxyacetone phosphate + H+  (cytosol)
   Genes: WP_023625512.1

3. D-Glyceraldehyde dehydrogenase, EC 1.2.1.3
   D-Glyceraldehyde + H2O + NAD+ → (R)-Glycerate + 2 H+ + NADH  (cytosol)
   Genes: WP_023614429.1

Genes: WP_023614118.1, WP_023627450.1, WP_023625512.1, WP_023614429.1

Subsystem: Glycerolipid metabolism